A KEGG organism pathway
Organism: Moraxella cuniculi (Prokaryotes > Bacteria > other Gammaproteobacteria > Moraxella)
Derived from the reference map by orthology, which does not show that the pathway is active here.

[Interactions and regulation (reference wiring, genes placed by orthology)]
ptsI activates fruA by phosphorylation.
lacC is linked to beta-D-Fructose 1,6-bisphosphate (relation type not given).

[Genes]
ptsI (NCTC10297_01623): Phosphoenolpyruvate-protein phosphotransferase [K23993; EC 2.7.3.9, 2.7.1.202]
fruA (NCTC10297_01621): EIIBC-Fru [K02770; EC 2.7.1.202]
lacC (NCTC10297_01622): Tagatose-6-phosphate kinase [K00882; EC 2.7.1.56]

Name of this pathway: Phosphotransferase system (PTS) - Moraxella cuniculi
KEGG pathway mcun02060
Class: Environmental Information Processing > Membrane transport

The phosphoenolpyruvate (PEP)-dependent phosphotransferase system (PTS) is a major mechanism used by bacteria for uptake of carbohydrates, particularly hexoses, hexitols, and disaccharides, where the source of energy is from PEP. The PTS consists of two general components, enzyme I (EI) and histidine phosphocarrier protein (HPr), and of membrane-bound sugar specific permeases (enzymes II). Each enzyme II (EII) complex consists of one or two hydrophobic integral membrane domains (domains C and D) and two hydrophilic domains (domains A and B). EII complexes may exist as distinct proteins or as a single multidomain protein. The PTS catalyzes the uptake of carbohydrates and their conversion into their respective phosphoesters during transport. There are four successive phosphoryl transfers in the PTS. Initial autophosphorylation of EI, using PEP as a substrate, is followed by transfer of the phosphoryl group from EI to HPr. EIIA catalyzes the self-phosphoryl transfer from HPr after which the phosphoryl group is transferred to histidine or cysteine residues of EIIB. The sugar is transported through the membrane-bound EIIC and is phosphorylated by the appropriate sugar-specific EIIB.
